Glycerol degradation via glycerol kinase pathway in Paraburkholderia ribeironis

Class: Polyol metabolism. Proteins placed by automatic annotation (unreviewed entries).

Sub-pathway: sn-glycerol 3-phosphate from glycerol
Step 1 of 1: glycerol kinase (EC 2.7.1.30). Genes: glpK (BN2475_470056, A0A1N7SA41)
  glycerol + ATP = sn-glycerol 3-phosphate + ADP + H(+) [RHEA:21644]
